AA65G00028 targets
Aethionema arabicum, PlantRegMap

Method: promoter motif matches that lie in conserved elements or pass the FunTFBS conservation filter

Targets with a functional binding site (FunTFBS) (2):
AA710G00003, AA77G00031

Targets with a motif in a conserved element (116):
AA93G00261, AA54G00267, AA32G00578, AA114G00013, AA90G00016, AA32G00583, AA61G00469, AA40G00510, AA10G00171, AA32G00324, AA87G00106, AA26G00608, AA15G00136, AA26G00090, AA40G00459, AA53G00106, AA40G00126, AA32G00566, AA31G00024, AA32G00358, AA32G00265, AA29G00177, AA118G00039, AA14G00009, AA20G00002,
AA54G00239, AA26G00296, AA61G00356, AA100G00006, AA1332G00001, AA19G00244, AA26G00097, AA3G00175, AA10G00124, AA69G00034, AA10G00221, AA65G00025, AA60G00044, AA32G00591, AA61G00089, AA53G00884, AA3G00321, AA10G00094, AA61G00533, AA33G00317, AA61G00001, AA6G00220, AA8G00013, AA41G00020, AA33G00015,
AA53G00107, AA53G00610, AA18G00075, AA44G00510, AA123G00103, AA42G00022, AA102G00161, AA26G00056, AA14G00068, AA53G00108, AA18G00240, AA53G01057, AA4G00246, AA148G00002, AA44G00380, AA5G00103, AA27G00183, AA53G00689, AA17G00046, AA61G00328, AA44G00320, AA11G00080, AA53G00889, AA332G00001, AA10G00250,
AA44G00466, AA21G00214, AA118G00014, AA69G00035, AA61G00683, AA634G00007, AA26G00174, AA123G00004, AA30G00116, AA180G00004, AA89G00030, AA53G00109, AA9G00128, AA452G00006, AA16G00011, AA31G00436, AA61G00485, AA39G00383, AA19G00245, AA148G00009, AA32G00029, AA46G00141, AA46G00058, AA32G00911, AA46G00184,
AA21G00352, AA26G00567, AA44G00176, AA10G00379, AA60G00116, AA5G00223, AA81G00012, AA30G00123, AA60G00263, AA65G00024, AA44G00465, AA32G00861, AA53G00688, AA31G00807, AA61G00036, AA26G00062
